beta-Lactam resistance - Corynebacterium zhongnanshanii
KEGG pathway czo01501
Organism: Corynebacterium zhongnanshanii (Prokaryotes > Bacteria > Actinomycetota > Corynebacterium)
Projected from a reference pathway through KEGG orthologs, so not all of it need apply to this organism.
Class: Human Diseases > Drug resistance: antimicrobial

## Interactions and regulation (reference wiring, genes placed by orthology)
- Key: -> activation, -| inhibition, => induced expression, =| repressed expression, --- binding, -+- dissociation, ..> indirect effect, -/- lost interaction, ... state change.
- beta-Lactam antibiotics -| IAU67_03365 [ftsI]

## Genes
- IAU67_00865: glycoside hydrolase family 3 protein [K01207; EC 3.2.1.52]
- IAU67_03365: penicillin-binding protein 2 [K03587; EC 3.4.16.4]
